MapMan bin: Nucleotide metabolism > purines > extracellular ATP > nucleoside hydrolase (NSH3)
Species: Arabidopsis thaliana
Database: MapMan bin assignment (MapMan store resource 532)
Identifier: 6.1.6.4
Parent bin: Nucleotide metabolism > purines > extracellular ATP

Genes assigned to this bin (3):
- NSH4 (Inosine-uridine preferring nucleoside hydrolase family protein)
- NSH3 (inosine-uridine preferring nucleoside hydrolase family protein)
- NSH5 (Inosine-uridine preferring nucleoside hydrolase family protein)
